Path2Models BMID000000142767: Vitamin B6 metabolism
Organism: Burkholderia phenoliruptrix BR3459a
15 reactions and 9 genes.
The model assigns no subsystems; reactions are grouped by the KEGG pathway of their KEGG reaction, so a group may be only a fragment of its pathway. Arrows are two-way because the pipeline did not curate directions.

reaction | equation | compartment | EC | gene rule | PMID
MNXR4532_i: Pyridoxamine-5'-phosphate:oxygen oxidoreductase (deaminating) | H2O + pyridoxamine 5'-phosphate(1-) + dioxygen <-> NH4(+) + pyridoxal 5'-phosphate + hydrogen peroxide | intracellular | 1.4.3.5 | BUPH_03399 | -
MNXR14875_i: Pyridoxamine:oxygen oxidoreductase (deaminating) | H2O + dioxygen + pyridoxaminium(1+) <-> NH4(+) + hydrogen peroxide + pyridoxal | intracellular | 1.4.3.5 | BUPH_03399 | -
MNXR4538_i: ATP:pyridoxal 5'-phosphotransferase | H(+) + pyridoxal 5'-phosphate + ADP <-> ATP + pyridoxal | intracellular | 2.7.1.35 | BUPH_01807 | -
MNXR4540_i: Pyridoxine:oxygen oxidoreductase (deaminating) | dioxygen + pyridoxine <-> hydrogen peroxide + pyridoxal | intracellular | 1.1.3.12, 1.4.3.5 | BUPH_03399 | -
MNXR6914_i: Pyridoxine:NADP+ 4-oxidoreductase | H(+) + pyridoxal + NADPH <-> pyridoxine + NADP(+) | intracellular | 1.1.1.65 | BUPH_03399 | -
MNXR4539_i: ATP:pyridoxine 5'-phosphotransferase | H(+) + pyridoxine 5'-phosphate(2-) + ADP <-> ATP + pyridoxine | intracellular | 2.7.1.-, 2.7.1.35 | BUPH_01807 | -
MNXR4141_i: pyridoxine-5'-phosphate phosphohydrolase | H2O + pyridoxine 5'-phosphate(2-) <-> pyridoxine + phosphate | intracellular | 3.1.3.74 | BUPH_01807 | -
MNXR4543_i: pyridoxal-5'-phosphate phosphohydrolase | pyridoxal + phosphate <-> pyridoxal 5'-phosphate + H2O | intracellular | 3.1.3.74 | BUPH_01807 | -
MNXR4138_i: Pyridoxine 5-phosphate:oxygen oxidoreductase | dioxygen + pyridoxine 5'-phosphate(2-) <-> pyridoxal 5'-phosphate + hydrogen peroxide | intracellular | 1.4.3.5 | BUPH_03399 | -
MNXR4534_i: ATP:pyridoxal 5'-phosphotransferase | H(+) + pyridoxamine 5'-phosphate(1-) + ADP <-> ATP + pyridoxaminium(1+) | intracellular | 2.7.1.35 | BUPH_01807 | -
MNXR3064_i: pyridoxamine-5'-phosphate phosphohydrolase | H2O + pyridoxamine 5'-phosphate(1-) <-> pyridoxaminium(1+) + phosphate | intracellular | 3.1.3.74 | BUPH_01807 | -
MNXR56517_i: NAD-dependent threonine 4-phosphate dehydrogenase | 2 H(+) + NADH(2-) + (2S)-2-amino-3-oxo-4-(phosphonatooxy)butanoate <-> 4-(phosphonooxy)-L-threonine + NAD(+) | intracellular | 1.1.1.262 | BUPH_01700 or BUPH_04279 | -
MNXR239_i: O-Phospho-4-hydroxy-L-threonine phospho-lyase (adding water) | H2O + 4-(phosphonooxy)-L-threonine <-> 4-hydroxy-L-threonine + phosphate | intracellular | 4.2.3.1 | BUPH_02301 or BUPH_04522 | -
MNXR32039_i: O-Phospho-4-hydroxy-L-threonine:2-oxoglutarate aminotransferase | 2-oxoglutarate + 4-(phosphonooxy)-L-threonine <-> (R)-3-hydroxy-2-oxo-4-(phosphonatoooxy)butanoate + L-glutamate | intracellular | 2.6.1.52 | BUPH_03210 or BUPH_05021 | -
MNXR8716_i: pyridoxine 5'-phosphate synthase | H(+) + 2 H2O + pyridoxine 5'-phosphate(2-) + phosphate <-> 3-ammonio-2-oxopropyl phosphate(1-) + 1-deoxy-D-xylulose 5-phosphate(2-) | intracellular | 2.6.99.2 | BUPH_03107 | -